MapMan bin: Photosynthesis > photophosphorylation > photosystem I > LHC-I complex > component LHCa3
Species: Lonicera japonica
Database: MapMan bin assignment (PLAZA 5.0)
Identifier: 1.1.4.1.3
Parent bin: Photosynthesis > photophosphorylation > photosystem I > LHC-I complex

Genes assigned to this bin (1):
- Lj1P804T32
